Pathway: melanocortin system pathway
Species: Chinchilla lanigera
Database: Rat Genome Database Pathway Ontology annotations
Description: The melanocortin dependent system is involved in a diverse number of pathways such as pigmentation, steroidogenesis, sexual function, energy homeostasis. Its implication in energy homeostasis is of particular interest as alterations of this system have been associated with obesity.
Identifier: PW:0000365
Parent terms: is a peptide and protein hormone signaling pathway; part of energy homeostasis pathway
Child terms with annotated genes: altered melanocortin system pathway (5)
Evidence codes: ISO sequence orthology

Genes annotated directly (18):
- Mrap2 (melanocortin 2 receptor accessory protein 2): ISO PMID:20654690
- Pcsk1 (proprotein convertase subtilisin/kexin type 1): ISO PMID:11874690
- Asip (agouti signaling protein): ISO PMID:15189116
- Pcsk2 (proprotein convertase subtilisin/kexin type 2): ISO PMID:11874690
- Pomc (proopiomelanocortin): ISO from SMPDB; ISO PMID:11874690
- Sdc3 (syndecan 3): ISO PMID:15189116
- Sdc1 (syndecan 1): ISO PMID:15189116
- Mc2r (melanocortin 2 receptor): ISO from SMPDB; ISO PMID:20852827
- Mgrn1 (mahogunin ring finger 1): ISO PMID:20654690
- Mc4r (melanocortin 4 receptor): ISO PMID:11963824; ISO PMID:15189116
- Pam (peptidylglycine alpha-amidating monooxygenase): ISO PMID:11874690
- Atrn (attractin): ISO PMID:20654690
- Mc3r (melanocortin 3 receptor): ISO PMID:20852827; ISO PMID:8415620
- Cpe (carboxypeptidase E): ISO PMID:11874690
- Agrp (agouti related neuropeptide): ISO PMID:10875247; ISO PMID:15189116
- Mc5r (melanocortin 5 receptor): ISO PMID:20852827; ISO PMID:9512481
- Mrap (melanocortin 2 receptor accessory protein): ISO PMID:20654690
- Atrnl1 (attractin like 1): ISO PMID:20654690

Genes annotated directly: ISO from SMPDB (4):
- Adcy2 (adenylate cyclase 2)
- Gnb1 (G protein subunit beta 1)
- Gng12 (G protein subunit gamma 12)
- Prkacb (protein kinase cAMP-activated catalytic subunit beta)
